# ATP-dependent chromatin remodeling - Hyalella azteca
KEGG pathway hazt03082
Organism: Hyalella azteca (Eukaryotes > Animals > other Arthropods > Crustaceans)
The steps and any description are KEGG's general ones. This genome's genes are matched to them by orthology.
Class: Genetic Information Processing > Chromosome

[Genes]
  Iswi (108668007): chromatin-remodeling complex ATPase chain Iswi [K11654; EC 5.6.2.-]
  Acf (108670516): bromodomain adjacent to zinc finger domain protein 1A [K11655]
  108667390: tyrosine-protein kinase BAZ1B [K11658]
  Chrac-14 (108679146): DNA polymerase epsilon subunit 3 [K02326; EC 2.7.7.7]
  E(bx) (108678835): nucleosome-remodeling factor subunit NURF301 [K11728]
  Caf1-55 (108670496): chromatin assembly factor 1 p55 subunit [K10752]
  108679409: chromatin complexes subunit BAP18 isoform X1 [K23406]
  Nurf-38 (108671634): inorganic pyrophosphatase isoform X1 [K11726; EC 3.6.1.1]
  Mi-2 (108668074): chromodomain-helicase-DNA-binding protein Mi-2 homolog isoform X1 [K11643; EC 5.6.2.-]
  HDAC1 (108667163): histone deacetylase HDAC1 [K06067; EC 3.5.1.98]
  MBD-like (108666231): methyl-CpG-binding domain protein 2 [K11590]
  MTA1-like (108669908): metastasis-associated protein MTA1 [K11660]
  simj (108681814): transcriptional repressor p66-alpha [K23194]
  108668573: uncharacterized protein LOC108668573 isoform X2 [K26454]
  brm (108667894): ATP-dependent helicase brm [K11647; EC 5.6.2.-]
  Snr1 (108672804): LOW QUALITY PROTEIN: SWI/SNF-related matrix-associated actin-dependent regulator of chromatin subfamily [K11648]
  mor (108664390): SWI/SNF complex subunit SMARCC2 [K11649]
  Bap60 (108680379): brahma-associated protein of 60 kDa [K11650]
  108677483: SWI/SNF-related matrix-associated actin-dependent regulator of chromatin subfamily E member 1 isoform X1 [K11651]
  108669732: actin-5C [K05692]
  108673879: actin, muscle-type A2 isoform X1 [K05692]
  108673880: actin-5, muscle-specific [K05692]
  108673882: actin, muscle isoform X1 [K05692]
  108673883: actin-5, muscle-specific-like [K05692]
  108673885: actin, muscle [K05692]
  Bap55 (108667038): actin-like protein 6A [K11652]
  BCL7-like (108675892): B-cell CLL/lymphoma 7 protein family member [K25605]
  108680528: trithorax group protein osa [K11653]
  108672214: zinc finger protein ubi-d4
  108677705: zinc finger protein neuro-d4 [K13196]
  108678457: AT-rich interactive domain-containing protein 2 isoform X1 [K11765]
  polybromo (108677351): protein polybromo-1 [K11757]
  Brd7-9 (108668537): bromodomain-containing protein 7 [K11723]
  Ino80 (108669195): chromatin-remodeling ATPase INO80 [K11665; EC 5.6.2.-]
  108670413: INO80 complex subunit [K11666]
  108679538: INO80 complex subunit C-like [K11667]
  108665526: uncharacterized protein LOC108665526 isoform X1 [K11669]
  108666965: nuclear factor related to kappa-B-binding protein isoform X2 [K11671]
  Rcd5 (108666481): microspherule protein 1 [K11674]
  Uch-L5 (108675899): ubiquitin carboxyl-terminal hydrolase isozyme L5 [K05610; EC 3.4.19.12]
  pont (108671983): ruvB-like helicase 1 [K04499; EC 5.6.2.4]
  rept (108665185): ruvB-like 2 [K11338; EC 5.6.2.3]
  Arp5 (108680201): actin-related protein 5 [K11672]
  108677584: transcriptional repressor protein YY1 [K09201]
  dom (108681070): helicase SRCAP [K11661; EC 5.6.2.-]
  DMAP1 (108677660): DNA methyltransferase 1-associated protein 1 [K11324]
  Gas41 (108678335): YEATS domain-containing protein 4 [K11341]
  YL-1 (108678304): uncharacterized protein LOC108678304 [K11664]
  108669064: histone H2A [K11251]
  108669065: histone H2A [K11251]
  108677653: histone H2A [K11251]
  His2Av (108677718): histone H2A.V [K11251]
  108680235: core histone macro-H2A.1 [K11251]
  Arp6 (108670700): actin-related protein 6 [K11662]
  108679926: zinc finger HIT domain-containing protein 1-like [K11663]
  Nipped-A (108665534): transformation/transcription domain-associated protein [K08874]
  MRG15 (108681241): mortality factor 4-like protein 1 [K11339]
  MrgBP (108676991): chromatin modification-related protein EAF7-like isoform X1 [K11343]
  Brd8 (108682300): bromodomain-containing protein 8 [K11321]
  Ing3 (108669728): inhibitor of growth protein 3 [K11319]
  E(Pc) (108681642): serine-rich adhesin for platelets isoform X1 [K11322]
  Eaf6 (108681435): chromatin modification-related protein MEAF6 [K11344]
  Tip60 (108671637): histone acetyltransferase KAT5 isoform X1 [K11304; EC 2.3.1.48]
